Organism: Manihot esculenta
Source: CassavaCyc table of unknown date (computationally predicted pathway/genome database)

Reaction steps:
1. guanosine + ATP => H+ + GMP + ADP (EC 2.7.1.73)
   no enzyme is linked to this step in the database

This is the pathway guanine and guanosine salvage III

Identifier: PWY-6618
Pathway class: Guanine and Guanosine Salvage
Linked pathways: guanosine -> guanosine nucleotides degradation III
Evidence in the reference record: experimental

Summary (from the reference record of this pathway):
Guanosine nucleotides can be synthesized de novo. In that route GMP (GMP) is synthesized via inosine-5'-phosphate (IMP) and xanthosine-5-phosphate (XMP), which is converted to GMP by the action of GMP synthetase, an enzyme that can use either glutamine or ammonia as substrate (see guanosine nucleotides de novo biosynthesis). Note that the free base guanine or the ribonucleoside guanosine are not produced via the de novo pathway. Many organisms can also recycle guanosine nucleotides by a combination of degradation and salvage pathways. The degradation pathway is responsible for the degradation of the nucleotides to the nucleoside guanosine and the base guanine, which can be further degraded via xanthine and urate, and eventually catabolized to basic building blocks (see superpathway of guanosine nucleotides degradation (plants)). However, both guanosine and guanine can be salvaged by certain enzymes, and be converted back to nucleotide form. The enzyme inosine-guanosine kinase (EC 2.7.1.73), which has been studied in E. coli, can phosphorylate guanosine directly to the mono-nucleotide GMP. Even though genes encoding this enzyme have been identified only in bacteria and archaea [PMID 10879466], this activity has also been reported for artichoke, Helianthus tuberosus. Other routes from guanosine to GMP are described in guanine and guanosine salvage I and guanine and guanosine salvage II. Either of these routes enables the organism to salvage the degradation products of guanosine nucleotides, and recycle them back to nucleotide form.
